A KEGG organism pathway
Organism: Streptomyces solicamelliae (Prokaryotes > Bacteria > Actinomycetota > Streptomyces)
The steps and any description are KEGG's general ones. This genome's genes are matched to them by orthology.

Reactions:
- OPC8-CoA => trans-2-Enoyl-OPC8-CoA. OPC8-CoA + FAD <=> trans-2-Enoyl-OPC8-CoA + FADH2 (R07888, EC 1.3.3.6). Catalysed by acyl-CoA oxidase: ABZO31_28375.
- 3-Oxo-OPC8-CoA => OPC6-CoA. OPC6-CoA + Acetyl-CoA <=> CoA + 3-Oxo-OPC8-CoA (R07891, EC 2.3.1.16). Catalysed by acetyl-CoA acyltransferase: ABZO31_04110, ABZO31_07755, ABZO31_09325, ABZO31_09515, ABZO31_25950.
- OPC6-CoA => trans-2-Enoyl-OPC6-CoA. OPC6-CoA + FAD <=> trans-2-Enoyl-OPC6-CoA + FADH2 (R07892, EC 1.3.3.6). Catalysed by acyl-CoA oxidase: ABZO31_28375.
- 3-Oxo-OPC6-CoA => OPC4-CoA. OPC4-CoA + Acetyl-CoA <=> CoA + 3-Oxo-OPC6-CoA (R07895, EC 2.3.1.16). Catalysed by acetyl-CoA acyltransferase: ABZO31_04110, ABZO31_07755, ABZO31_09325, ABZO31_09515, ABZO31_25950.
- OPC4-CoA => trans-2-Enoyl-OPC4-CoA. OPC4-CoA + FAD <=> trans-2-Enoyl-OPC4-CoA + FADH2 (R07896, EC 1.3.3.6). Catalysed by acyl-CoA oxidase: ABZO31_28375.
- 3-Oxo-OPC4-CoA => (+)-7-Isojasmonic acid CoA. (+)-7-Isojasmonic acid CoA + Acetyl-CoA <=> CoA + 3-Oxo-OPC4-CoA (R07899, EC 2.3.1.16). Catalysed by acetyl-CoA acyltransferase: ABZO31_04110, ABZO31_07755, ABZO31_09325, ABZO31_09515, ABZO31_25950.

This pathway is alpha-Linolenic acid metabolism - Streptomyces solicamelliae.
KEGG pathway ssoc00592
Class: Metabolism > Lipid metabolism
